MapMan bin: development
Species: Physcomitrium patens
Database: MapMan bin assignment (MapMan 3, cosmoss V1.6)
Identifier: 33
Child terms with annotated genes: development > storage proteins (12); development > late embryogenesis abundant (38); development > squamosa promoter binding like (SPL) (9); development > multitarget (4); development > unspecified (627)

development > storage proteins (12):
- Pp1s31_387V6.1
- Pp1s14_331V6.1
- Pp1s1_128V6.2
- Pp1s42_235V6.1
- Pp1s31_360V6.1
- Pp1s31_360V6.2
- Pp1s64_166V6.1
- Pp1s198_1V6.1
- Pp1s134_27V6.1
- Pp1s1_128V6.1
- Pp1s2_761V6.1
- Pp1s141_142V6.1

development > late embryogenesis abundant (38):
- Pp1s82_76V6.1
- Pp1s1_749V6.1
- Pp1s7_199V6.1
- Pp1s82_83V6.1
- Pp1s49_242V6.1
- Pp1s52_212V6.1
- Pp1s18_306V6.1
- Pp1s267_21V6.1
- Pp1s1_747V6.1
- Pp1s52_212V6.2
- Pp1s178_11V6.3
- Pp1s168_73V6.1
- Pp1s178_11V6.4
- Pp1s309_62V6.1
- Pp1s178_11V6.2
- Pp1s49_242V6.4
- Pp1s49_242V6.2
- Pp1s49_242V6.5
- Pp1s44_345V6.1
- Pp1s49_242V6.3
- Pp1s324_46V6.1
- Pp1s1_742V6.1
- Pp1s1_744V6.1
- Pp1s178_11V6.5
- Pp1s1_750V6.1
- Pp1s32_341V6.1
- Pp1s309_69V6.7
- Pp1s82_88V6.1
- Pp1s474_8V6.1
- Pp1s178_11V6.1
- Pp1s118_232V6.1
- Pp1s118_232V6.2
- Pp1s400_1V6.1
- Pp1s1_763V6.1
- Pp1s168_71V6.1
- Pp1s82_85V6.1
- Pp1s309_69V6.2
- Pp1s1_739V6.1

development > squamosa promoter binding like (SPL) (9):
- Pp1s137_122V6.1
- Pp1s196_107V6.1
- Pp1s313_76V6.1
- Pp1s313_76V6.2
- Pp1s34_37V6.1
- Pp1s47_14V6.1
- Pp1s47_14V6.2
- Pp1s55_237V6.1
- Pp1s55_240V6.1

development > multitarget (4):
Pp1s103_120V6.1, Pp1s448_6V6.1, Pp1s51_180V6.1, Pp1s90_40V6.1

development > unspecified (627):
Pp1s294_16V6.1, Pp1s123_143V6.1, Pp1s12_270V6.1, Pp1s57_97V6.2, Pp1s265_4V6.3, Pp1s1_163V6.3, Pp1s12_339V6.1, Pp1s33_60V6.1, Pp1s32_210V6.2, Pp1s38_163V6.1, Pp1s337_6V6.1, Pp1s256_72V6.1, Pp1s309_69V6.2, Pp1s424_5V6.1, Pp1s46_317V6.2, Pp1s123_155V6.2, Pp1s152_106V6.1, Pp1s11_178V6.1, Pp1s358_25V6.1, Pp1s2_24V6.1, Pp1s1_95V6.1, Pp1s25_325V6.1, Pp1s309_62V6.1, Pp1s25_376V6.1, Pp1s99_235V6.1,
Pp1s106_50V6.1, Pp1s62_85V6.1, Pp1s288_4V6.1, Pp1s99_260V6.1, Pp1s56_196V6.1, Pp1s141_103V6.1, Pp1s85_139V6.1, Pp1s168_73V6.1, Pp1s433_28V6.1, Pp1s291_22V6.1, Pp1s191_77V6.1, Pp1s201_58V6.1, Pp1s316_17V6.2, Pp1s4_283V6.1, Pp1s144_47V6.1, Pp1s193_48V6.1, Pp1s895_3V6.2, Pp1s144_163V6.3, Pp1s51_133V6.1, Pp1s35_157V6.1, Pp1s283_12V6.1, Pp1s84_236V6.1, Pp1s4_73V6.1, Pp1s114_119V6.2, Pp1s51_293V6.1,
Pp1s29_76V6.1, Pp1s117_16V6.1, Pp1s104_135V6.2, Pp1s8_263V6.1, Pp1s1_163V6.4, Pp1s11_276V6.1, Pp1s50_127V6.1, Pp1s128_100V6.1, Pp1s86_22V6.1, Pp1s41_307V6.1, Pp1s5_110V6.1, Pp1s39_376V6.1, Pp1s51_224V6.1, Pp1s207_100V6.1, Pp1s402_41V6.1, Pp1s382_19V6.1, Pp1s213_67V6.1, Pp1s332_45V6.1, Pp1s50_191V6.1, Pp1s209_10V6.1, Pp1s74_39V6.1, Pp1s291_22V6.5, Pp1s255_4V6.1, Pp1s28_182V6.1, Pp1s98_86V6.1,
Pp1s35_260V6.1, Pp1s164_25V6.1, Pp1s8_180V6.1, Pp1s417_2V6.1, Pp1s312_10V6.2, Pp1s316_11V6.2, Pp1s43_252V6.1, Pp1s150_95V6.1, Pp1s97_109V6.1, Pp1s795_4V6.2, Pp1s118_209V6.2, Pp1s271_80V6.1, Pp1s251_11V6.1, Pp1s298_69V6.1, Pp1s68_46V6.1, Pp1s191_96V6.1, Pp1s136_98V6.1, Pp1s158_160V6.1, Pp1s79_113V6.1, Pp1s131_139V6.1, Pp1s45_266V6.1, Pp1s168_102V6.1, Pp1s252_40V6.1, Pp1s25_374V6.1, Pp1s18_3V6.1,
Pp1s117_81V6.1, Pp1s55_304V6.1, Pp1s266_45V6.1, Pp1s291_22V6.2, Pp1s35_67V6.1, Pp1s32_120V6.2, Pp1s136_116V6.1, Pp1s8_159V6.1, Pp1s67_107V6.1, Pp1s117_62V6.1, Pp1s33_4V6.2, Pp1s114_101V6.1, Pp1s238_51V6.1, Pp1s312_42V6.1, Pp1s39_129V6.1, Pp1s206_25V6.2, Pp1s26_90V6.1, Pp1s31_68V6.1, Pp1s444_10V6.4, Pp1s327_34V6.1, Pp1s52_67V6.1, Pp1s54_64V6.1, Pp1s211_32V6.2, Pp1s204_50V6.1, Pp1s191_64V6.1,
Pp1s19_18V6.1, Pp1s4764_1V6.1, Pp1s336_34V6.1, Pp1s188_95V6.1, Pp1s46_43V6.2, Pp1s78_22V6.1, Pp1s15_197V6.1, Pp1s154_62V6.1, Pp1s135_17V6.1, Pp1s136_176V6.1, Pp1s441_22V6.2, Pp1s322_41V6.5, Pp1s54_192V6.1, Pp1s291_22V6.6, Pp1s281_13V6.1, Pp1s346_13V6.2, Pp1s46_128V6.1, Pp1s71_289V6.1, Pp1s164_37V6.1, Pp1s80_27V6.1, Pp1s353_26V6.1, Pp1s209_130V6.2, Pp1s14_447V6.1, Pp1s111_8V6.1, Pp1s304_12V6.1,
Pp1s46_43V6.1, Pp1s378_32V6.1, Pp1s364_5V6.1, Pp1s124_156V6.1, Pp1s26_271V6.1, Pp1s84_299V6.1, Pp1s406_11V6.1, Pp1s207_6V6.1, Pp1s357_16V6.1, Pp1s56_260V6.2, Pp1s194_166V6.1, Pp1s199_73V6.2, Pp1s371_17V6.1, Pp1s364_54V6.1, Pp1s213_28V6.1, Pp1s21_383V6.1, Pp1s31_68V6.2, Pp1s259_83V6.1, Pp1s1_727V6.1, Pp1s322_41V6.2, Pp1s197_90V6.1, Pp1s359_34V6.1, Pp1s197_15V6.2, Pp1s71_280V6.1, Pp1s46_276V6.1,
Pp1s1_786V6.1, Pp1s52_72V6.1, Pp1s194_61V6.1, Pp1s45_24V6.1, Pp1s408_3V6.1, Pp1s227_10V6.1, Pp1s7_232V6.6, Pp1s168_102V6.2, Pp1s14_454V6.1, Pp1s42_258V6.1, Pp1s1_587V6.1, Pp1s112_190V6.1, Pp1s20_312V6.1, Pp1s118_9V6.1, Pp1s337_52V6.1, Pp1s9_63V6.1, Pp1s294_58V6.1, Pp1s346_13V6.1, Pp1s192_99V6.1, Pp1s247_8V6.1, Pp1s152_57V6.1, Pp1s89_259V6.1, Pp1s5_152V6.2, Pp1s92_5V6.1, Pp1s35_97V6.1,
Pp1s127_127V6.1, Pp1s206_25V6.1, Pp1s303_75V6.1, Pp1s795_4V6.3, Pp1s48_171V6.1, Pp1s98_14V6.1, Pp1s111_36V6.1, Pp1s44_300V6.2, Pp1s243_72V6.1, Pp1s32_210V6.3, Pp1s23_77V6.1, Pp1s35_209V6.1, Pp1s56_260V6.1, Pp1s373_11V6.1, Pp1s132_189V6.1, Pp1s16_250V6.1, Pp1s105_193V6.1, Pp1s19_179V6.1, Pp1s12_163V6.1, Pp1s117_177V6.1, Pp1s234_30V6.3, Pp1s22_395V6.2, Pp1s16_308V6.2, Pp1s318_10V6.1, Pp1s63_110V6.1,
Pp1s210_68V6.1, Pp1s322_41V6.4, Pp1s1_711V6.1, Pp1s126_191V6.1, Pp1s111_101V6.1, Pp1s2_329V6.1, Pp1s51_40V6.1, Pp1s259_87V6.1, Pp1s464_13V6.2, Pp1s33_4V6.1, Pp1s46_43V6.4, Pp1s316_12V6.1, Pp1s8_36V6.1, Pp1s1_465V6.1, Pp1s66_282V6.1, Pp1s182_37V6.1, Pp1s7_232V6.1, Pp1s279_85V6.1, Pp1s130_153V6.1, Pp1s240_88V6.1, Pp1s70_104V6.1, Pp1s324_56V6.1, Pp1s239_61V6.1, Pp1s54_193V6.1, Pp1s351_43V6.1,
Pp1s5_152V6.1, Pp1s102_217V6.1, Pp1s8_56V6.1, Pp1s123_8V6.1, Pp1s172_87V6.1, Pp1s165_60V6.1, Pp1s27_361V6.1, Pp1s26_246V6.1, Pp1s65_249V6.1, Pp1s138_112V6.2, Pp1s190_65V6.1, Pp1s168_71V6.1, Pp1s444_10V6.1, Pp1s118_209V6.1, Pp1s33_350V6.1, Pp1s215_44V6.1, Pp1s6_217V6.1, Pp1s265_4V6.2, Pp1s249_28V6.1, Pp1s19_109V6.1, Pp1s101_244V6.1, Pp1s42_217V6.1, Pp1s15_200V6.1, Pp1s307_59V6.1, Pp1s234_65V6.1,
Pp1s7_387V6.1, Pp1s84_170V6.1, Pp1s227_43V6.1, Pp1s244_6V6.1, Pp1s117_62V6.2, Pp1s347_35V6.1, Pp1s88_199V6.1, Pp1s70_192V6.1, Pp1s7_232V6.2, Pp1s57_97V6.1, Pp1s185_102V6.1, Pp1s66_255V6.1, Pp1s42_265V6.1, Pp1s63_105V6.1, Pp1s22_112V6.1, Pp1s395_19V6.3, Pp1s12_351V6.1, Pp1s125_16V6.1, Pp1s42_248V6.1, Pp1s39_291V6.1, Pp1s7_77V6.1, Pp1s3_332V6.1, Pp1s97_39V6.1, Pp1s197_11V6.2, Pp1s291_22V6.3,
Pp1s230_38V6.1, Pp1s165_30V6.1, Pp1s51_43V6.1, Pp1s267_89V6.1, Pp1s191_80V6.1, Pp1s222_45V6.1, Pp1s91_234V6.1, Pp1s73_224V6.1, Pp1s234_30V6.1, Pp1s40_77V6.1, Pp1s199_83V6.1, Pp1s23_249V6.1, Pp1s464_13V6.1, Pp1s72_118V6.1, Pp1s294_22V6.1, Pp1s263_60V6.1, Pp1s87_36V6.1, Pp1s259_67V6.1, Pp1s234_30V6.8, Pp1s346_13V6.3, Pp1s100_92V6.1, Pp1s81_234V6.1, Pp1s86_153V6.2, Pp1s336_34V6.2, Pp1s88_36V6.1,
Pp1s70_189V6.1, Pp1s55_304V6.3, Pp1s25_216V6.2, Pp1s106_22V6.1, Pp1s37_28V6.1, Pp1s119_14V6.1, Pp1s335_74V6.1, Pp1s371_27V6.1, Pp1s68_100V6.1, Pp1s42_219V6.1, Pp1s271_57V6.1, Pp1s5_68V6.1, Pp1s138_112V6.1, Pp1s67_215V6.1, Pp1s36_263V6.1, Pp1s69_146V6.1, Pp1s49_248V6.1, Pp1s209_130V6.3, Pp1s243_37V6.1, Pp1s74_214V6.1, Pp1s309_69V6.7, Pp1s64_24V6.1, Pp1s209_130V6.1, Pp1s158_158V6.1, Pp1s7_232V6.3,
Pp1s3_18V6.1, Pp1s29_251V6.1, Pp1s277_77V6.1, Pp1s159_57V6.1, Pp1s137_108V6.1, Pp1s1_163V6.1, Pp1s31_174V6.1, Pp1s288_49V6.1, Pp1s101_210V6.1, Pp1s9_149V6.1, Pp1s362_33V6.1, Pp1s104_102V6.1, Pp1s310_49V6.1, Pp1s100_75V6.1, Pp1s65_255V6.1, Pp1s7_199V6.1, Pp1s136_37V6.1, Pp1s178_41V6.1, Pp1s124_170V6.1, Pp1s140_93V6.1, Pp1s99_63V6.1, Pp1s25_135V6.1, Pp1s32_70V6.1, Pp1s6_412V6.1, Pp1s156_150V6.1,
Pp1s302_9V6.1, Pp1s32_322V6.1, Pp1s10_90V6.1, Pp1s327_64V6.1, Pp1s178_122V6.1, Pp1s136_166V6.1, Pp1s261_4V6.1, Pp1s201_78V6.1, Pp1s54_103V6.1, Pp1s144_100V6.1, Pp1s182_56V6.1, Pp1s169_74V6.1, Pp1s47_244V6.1, Pp1s46_235V6.1, Pp1s217_57V6.1, Pp1s33_37V6.1, Pp1s9_149V6.2, Pp1s58_234V6.1, Pp1s456_3V6.1, Pp1s211_32V6.1, Pp1s150_74V6.1, Pp1s34_16V6.2, Pp1s148_148V6.1, Pp1s1_163V6.2, Pp1s284_40V6.1,
Pp1s173_134V6.1, Pp1s32_115V6.1, Pp1s13_125V6.1, Pp1s74_224V6.1, Pp1s10_315V6.1, Pp1s356_8V6.1, Pp1s63_130V6.1, Pp1s73_182V6.1, Pp1s199_73V6.1, Pp1s7_77V6.2, Pp1s303_46V6.2, Pp1s219_28V6.1, Pp1s81_135V6.1, Pp1s34_16V6.1, Pp1s88_36V6.2, Pp1s161_73V6.1, Pp1s227_100V6.1, Pp1s59_146V6.1, Pp1s98_15V6.1, Pp1s346_13V6.5, Pp1s271_57V6.2, Pp1s290_6V6.1, Pp1s86_153V6.1, Pp1s40_128V6.1, Pp1s40_160V6.2,
Pp1s1_447V6.1, Pp1s40_160V6.1, Pp1s5_359V6.1, Pp1s101_215V6.1, Pp1s80_3V6.1, Pp1s19_292V6.1, Pp1s444_10V6.2, Pp1s259_58V6.1, Pp1s154_52V6.1, Pp1s46_43V6.3, Pp1s101_215V6.2, Pp1s9_149V6.3, Pp1s12_320V6.1, Pp1s32_123V6.1, Pp1s234_30V6.5, Pp1s125_1V6.1, Pp1s240_24V6.1, Pp1s1020_4V6.1, Pp1s2_324V6.1, Pp1s145_123V6.1, Pp1s271_78V6.1, Pp1s181_36V6.1, Pp1s9_241V6.1, Pp1s196_12V6.1, Pp1s346_13V6.4,
Pp1s234_30V6.2, Pp1s77_124V6.1, Pp1s223_12V6.2, Pp1s316_34V6.1, Pp1s102_187V6.1, Pp1s222_40V6.1, Pp1s128_79V6.1, Pp1s43_252V6.2, Pp1s144_163V6.1, Pp1s271_53V6.1, Pp1s444_10V6.3, Pp1s197_11V6.1, Pp1s124_1V6.1, Pp1s8_180V6.2, Pp1s151_6V6.1, Pp1s316_17V6.1, Pp1s197_15V6.1, Pp1s181_17V6.1, Pp1s22_395V6.1, Pp1s217_52V6.1, Pp1s24_257V6.1, Pp1s2_24V6.2, Pp1s166_53V6.1, Pp1s99_113V6.1, Pp1s7_232V6.4,
Pp1s795_4V6.1, Pp1s277_48V6.1, Pp1s3_92V6.1, Pp1s1_764V6.1, Pp1s32_65V6.1, Pp1s456_3V6.2, Pp1s183_113V6.1, Pp1s110_124V6.1, Pp1s68_5V6.1, Pp1s234_30V6.7, Pp1s59_361V6.2, Pp1s359_32V6.1, Pp1s253_35V6.1, Pp1s261_53V6.1, Pp1s395_19V6.1, Pp1s223_12V6.1, Pp1s131_131V6.1, Pp1s265_4V6.1, Pp1s196_2V6.1, Pp1s6_458V6.1, Pp1s152_31V6.1, Pp1s264_64V6.1, Pp1s275_75V6.1, Pp1s125_1V6.2, Pp1s312_17V6.1,
Pp1s213_118V6.1, Pp1s288_49V6.2, Pp1s83_161V6.1, Pp1s18_350V6.1, Pp1s152_51V6.1, Pp1s34_439V6.1, Pp1s25_216V6.1, Pp1s285_54V6.1, Pp1s123_155V6.1, Pp1s34_99V6.1, Pp1s12_321V6.1, Pp1s322_41V6.3, Pp1s144_163V6.2, Pp1s37_313V6.1, Pp1s16_308V6.1, Pp1s3_339V6.1, Pp1s77_42V6.1, Pp1s55_99V6.1, Pp1s3_182V6.1, Pp1s267_56V6.1, Pp1s303_46V6.1, Pp1s138_9V6.1, Pp1s94_153V6.1, Pp1s212_3V6.1, Pp1s301_39V6.1,
Pp1s234_30V6.4, Pp1s25_22V6.1, Pp1s11_362V6.1, Pp1s27_42V6.1, Pp1s15_11V6.1, Pp1s59_300V6.1, Pp1s47_242V6.1, Pp1s25_303V6.1, Pp1s3_18V6.2, Pp1s307_21V6.1, Pp1s80_20V6.1, Pp1s124_67V6.2, Pp1s54_260V6.1, Pp1s444_10V6.5, Pp1s46_208V6.1, Pp1s276_2V6.1, Pp1s395_10V6.1, Pp1s322_41V6.1, Pp1s92_5V6.3, Pp1s180_148V6.1, Pp1s59_361V6.1, Pp1s83_188V6.1, Pp1s7_232V6.5, Pp1s275_5V6.1, Pp1s89_179V6.1,
Pp1s392_16V6.1, Pp1s70_188V6.1, Pp1s34_155V6.1, Pp1s312_10V6.1, Pp1s115_78V6.1, Pp1s109_79V6.1, Pp1s234_30V6.6, Pp1s124_67V6.1, Pp1s47_196V6.1, Pp1s334_25V6.1, Pp1s72_266V6.2, Pp1s173_90V6.1, Pp1s9_63V6.2, Pp1s84_220V6.1, Pp1s316_11V6.1, Pp1s7_96V6.1, Pp1s38_163V6.2, Pp1s2_24V6.3, Pp1s150_43V6.1, Pp1s28_215V6.1, Pp1s303_75V6.2, Pp1s250_18V6.1, Pp1s293_107V6.1, Pp1s164_33V6.1, Pp1s31_272V6.1,
Pp1s158_160V6.3, Pp1s125_34V6.1, Pp1s50_69V6.1, Pp1s405_30V6.1, Pp1s36_286V6.1, Pp1s20_86V6.1, Pp1s64_81V6.1, Pp1s376_49V6.1, Pp1s92_5V6.2, Pp1s12_260V6.1, Pp1s114_119V6.1, Pp1s882_1V6.1, Pp1s32_210V6.1, Pp1s158_160V6.2, Pp1s11_401V6.1, Pp1s441_22V6.1, Pp1s72_266V6.1, Pp1s197_151V6.1, Pp1s97_82V6.1, Pp1s44_300V6.1, Pp1s55_304V6.2, Pp1s395_19V6.2, Pp1s161_36V6.1, Pp1s9_208V6.1, Pp1s194_154V6.1,
Pp1s180_143V6.1, Pp1s468_8V6.1, Pp1s90_202V6.1, Pp1s33_209V6.1, Pp1s27_74V6.1, Pp1s32_322V6.2, Pp1s137_108V6.2, Pp1s46_317V6.1, Pp1s182_92V6.1, Pp1s172_42V6.1, Pp1s140_65V6.1, Pp1s213_31V6.1, Pp1s104_135V6.1, Pp1s7_194V6.1, Pp1s341_64V6.1, Pp1s31_269V6.1, Pp1s197_56V6.1, Pp1s235_35V6.1, Pp1s78_11V6.1, Pp1s261_59V6.1, Pp1s291_22V6.4, Pp1s33_217V6.1, Pp1s8_277V6.1, Pp1s323_77V6.1, Pp1s47_85V6.1,
Pp1s47_242V6.2, Pp1s39_72V6.1
